One subsystem of EMBL GEMs Brevundimonas vesicularis FDAARGOS 289, a genome-scale metabolic model of Brevundimonas vesicularis FDAARGOS 289: 9 reactions and 7 genes.
The model file names no subsystems; reactions are grouped by the subsystem or pathway that their identifiers have in BiGG, VMH, KEGG or MetaCyc, so a group may be only a fragment of its pathway.

1. Glycolaldehyde dehydrogenase, EC 1.2.1.21
   Glycolaldehyde + H2O + Nicotinamide adenine dinucleotide -> Glycolate + 2 H+ + Nicotinamide adenine dinucleotide - reduced  (cytosol)
   Genes: CEP68_RS21905

2. 2-amino-4-hydroxy-6-hydroxymethyldihydropteridine diphosphokinase
   ATP + 2 Amino 4 hydroxy 6 hydroxymethyl 7 8 dihydropteridine -> AMP + H+ + 2 Amino 4 hydroxy 6 hydroxymethyl 7 8 dihydropteridine diphosphate  (cytosol)
   Genes: folK

3. Dihydropteroate synthase, EC 2.5.1.15
   4-Aminobenzoate + 2 Amino 4 hydroxy 6 hydroxymethyl 7 8 dihydropteridine diphosphate -> Dihydropteroate + Diphosphate  (cytosol)
   Genes: folP or folK

4. Methylenetetrahydrofolate dehydrogenase (NADP), EC 1.5.1.5
   5,10-Methylenetetrahydrofolate + Nicotinamide adenine dinucleotide phosphate <-> 5,10-Methenyltetrahydrofolate + Nicotinamide adenine dinucleotide phosphate - reduced  (cytosol)
   Genes: folD

5. Methenyltetrahydrofolate cyclohydrolase, EC 3.5.4.9
   H2O + 5,10-Methenyltetrahydrofolate <-> 10-Formyltetrahydrofolate + H+  (cytosol)
   Genes: folD

6. Tetrahydrofolate aminomethyltransferase, EC 2.1.2.10
   H2O + 5,10-Methenyltetrahydrofolate -> 5-Formyltetrahydrofolate + H+  (cytosol)
   Genes: glyA

7. Aminomethyltransferase, EC 2.1.2.10
   5-Formyltetrahydrofolate + H+ -> H2O + 5,10-Methenyltetrahydrofolate  (cytosol)
   Genes: CEP68_RS20865

8. 5,10-methylenetetrahydrofolate reductase (NADH), EC 1.5.1.20
   2 H+ + 5,10-Methylenetetrahydrofolate + Nicotinamide adenine dinucleotide - reduced -> 5-Methyltetrahydrofolate + Nicotinamide adenine dinucleotide  (cytosol)
   Genes: metF

9. 5,10-methylenetetrahydrofolate reductase (NADH), EC 1.5.1.20
   H+ + 5,10-Methylenetetrahydrofolate + Nicotinamide adenine dinucleotide - reduced -> 5-Methyltetrahydrofolate + Nicotinamide adenine dinucleotide  (cytosol)
   Genes: metF

Subsystem: Folate Metabolism